Organism: Polyangium spumosum. Proteins placed by automatic annotation (unreviewed entries).

Sub-pathway: UDP-alpha-D-glucuronate from UDP-alpha-D-glucose
Step 1 of 1: UDP-glucose 6-dehydrogenase (EC 1.1.1.22). Genes: GF068_38435 (A0A6N7Q124)
  UDP-alpha-D-glucose + 2 NAD(+) + H2O = UDP-alpha-D-glucuronate + 2 NADH + 3 H(+) [RHEA:23596]

Pathway: UDP-alpha-D-glucuronate biosynthesis (nucleotide-sugar biosynthesis) in Polyangium spumosum.
